Organism: Bipolaris maydis ATCC 48331. Proteins placed by automatic annotation (unreviewed entries).

Sub-pathway: all-trans-phytoene from geranylgeranyl diphosphate
Step 1 of 1: 15-cis-phytoene synthase (EC 2.5.1.32); lycopene beta-cyclase (EC 5.5.1.19). Genes: COCC4DRAFT_184940 (N4XDA2)
  2 (2E,6E,10E)-geranylgeranyl diphosphate = 15-cis-phytoene + 2 diphosphate [RHEA:34475]
  all-trans-lycopene = gamma-carotene [RHEA:32219]
  gamma-carotene = all-trans-beta-carotene [RHEA:32239]

Pathway: phytoene biosynthesis (carotenoid biosynthesis) in Bipolaris maydis ATCC 48331.
